# Protein translocation > plasmodesmata intercellular trafficking > regulatory protein (SIEL)

Organism: Durio zibethinus
Source: MapMan bin assignment (PLAZA 5.0)

Genes assigned to this bin (1):
- Duzib093G1324

Identifier: 23.6.1
Parent bin: Protein translocation > plasmodesmata intercellular trafficking
